Lysine metabolism in Vibrio pacinii DSM 19139
Subsystem of EMBL GEMs Vibrio pacinii DSM 19139, a genome-scale metabolic model of Vibrio pacinii DSM 19139. It holds 6 reactions and 4 genes.
The model file names no subsystems; reactions are grouped by the subsystem or pathway that their identifiers have in BiGG, VMH, KEGG or MetaCyc, so a group may be only a fragment of its pathway.

- L-Lysine + O2 → CO2 + H+ + H2O + 5-Aminopentanamide in the cytosol. Lysine oxygenase (EC 1.13.12.2), no gene assigned.
- H2O + 5-Aminopentanamide → 5-Aminopentanoate + Ammonia in the cytosol. APENTAMAH (EC 3.5.1.30), no gene assigned.
- 2-Oxoglutarate + 5-Aminopentanoate ⇌ L-Glutamate + 5-Oxopentanoate in the cytosol. 5-aminopentanoate:2-oxoglutarate aminotransferase (EC 2.6.1.48), encoded by WP_038172798.1.
- H2O + Nicotinamide adenine dinucleotide + 5-Oxopentanoate → 2 H+ + Nicotinamide adenine dinucleotide - reduced + Glutarate in the cytosol. Glutarate-semialdehyde:NAD+ oxidoreductase (EC 1.2.1.20), encoded by WP_038172800.1 or WP_038173303.1.
- ATP + Coenzyme A + Glutarate → ADP + Phosphate + Glutaryl-CoA in the cytosol. Glutaryl-CoA synthetase (EC 6.2.1.6), encoded by WP_038177165.1.
- Flavin adenine dinucleotide oxidized + H+ + Glutaryl-CoA → Crotonoyl-CoA + CO2 + Flavin adenine dinucleotide reduced in the cytosol. Glutaryl-CoA dehydrogenase (citosol) (EC 1.3.99.7), no gene assigned.

Genes: WP_038172798.1, WP_038177165.1, WP_038172800.1, WP_038173303.1